A KEGG organism pathway
Organism: Corynebacterium genitalium (Prokaryotes > Bacteria > Actinomycetota > Corynebacterium)
Projected from a reference pathway through KEGG orthologs, so not all of it need apply to this organism.

Reactions
Phosphatidate => CDP-diacylglycerol. CTP + Phosphatidate <=> Diphosphate + CDP-diacylglycerol (R01799, EC 2.7.7.41). Catalysed by phosphatidate cytidylyltransferase: KBP53_07295.
sn-Glycero-3-phosphocholine => sn-Glycerol 3-phosphate + Choline. sn-Glycero-3-phosphocholine + H2O <=> Choline + sn-Glycerol 3-phosphate (R01030, EC 3.1.4.46). Catalysed by glycerophosphoryl diester phosphodiesterase: KBP53_10750.
sn-Glycerol 3-phosphate <=> Glycerone phosphate. sn-Glycerol 3-phosphate + NAD+ <=> Glycerone phosphate + NADH + H+ (R00842, EC 1.1.1.94). Catalysed by glycerol-3-phosphate dehydrogenase (NAD(P)+): KBP53_05340.
1-Acyl-sn-glycerol 3-phosphate => Phosphatidate. Phosphatidate + CoA <=> 1-Acyl-sn-glycerol 3-phosphate + Acyl-CoA (R02241, EC 2.3.1.51). Catalysed by 1-acyl-sn-glycerol-3-phosphate acyltransferase: KBP53_07925, KBP53_10295.
sn-Glycerol 3-phosphate <=> Glycerone phosphate. sn-Glycerol 3-phosphate + NADP+ <=> Glycerone phosphate + NADPH + H+ (R00844, EC 1.1.1.94). Catalysed by glycerol-3-phosphate dehydrogenase (NAD(P)+): KBP53_05340.
sn-Glycero-3-phosphoethanolamine => Ethanolamine + sn-Glycerol 3-phosphate. sn-Glycero-3-phosphoethanolamine + H2O <=> Ethanolamine + sn-Glycerol 3-phosphate (R01470, EC 3.1.4.46). Catalysed by glycerophosphoryl diester phosphodiesterase: KBP53_10750.
CDP-diacylglycerol => Phosphatidylglycerophosphate. CDP-diacylglycerol + sn-Glycerol 3-phosphate <=> CMP + Phosphatidylglycerophosphate (R01801, EC 2.7.8.5). Catalysed by CDP-diacylglycerol---glycerol-3-phosphate 3-phosphatidyltransferase: pgsA (KBP53_07060).
Phosphatidylglycerol => Cardiolipin. 2 Phosphatidylglycerol <=> Cardiolipin + Glycerol (R07390, EC 2.7.8.-). Catalysed by cardiolipin synthase A/B: KBP53_10030.

Name of this pathway: Glycerophospholipid metabolism - Corynebacterium genitalium
KEGG pathway cgp00564
Class: Metabolism > Lipid metabolism
